A KEGG organism pathway
Organism: Aspergillus clavatus (Eukaryotes > Fungi > Ascomycetes > Eurotiomycetes)
Derived from the reference map by orthology, which does not show that the pathway is active here.

Interactions and regulation (reference wiring, genes placed by orthology):
Key: -> activation, -| inhibition, => induced expression, =| repressed expression, --- binding, -+- dissociation, ..> indirect effect, -/- lost interaction, ... state change.
ACLA_041730 [iscS] -> ACLA_044050 [TST]/ACLA_066200 [TST]
ACLA_044050 [TST]/ACLA_066200 [TST] -> ACLA_013510 [MOCS3]
ACLA_029960 [CTU1] -> ACLA_015460 [CTU2]
ACLA_041730 [iscS] -> ACLA_013510 [MOCS3]
ACLA_095450 [URM1] -> ACLA_013510 [MOCS3]; ACLA_003810 [AHP1]/ACLA_098190 [AHP1]
ACLA_035560 [MOCS2B] --- ACLA_013510 [MOCS3]; ACLA_065990 [MOCS2A]

Genes:
ACLA_041730: tRNA splicing protein (Spl1), putative [K04487; EC 2.8.1.7]
ACLA_044050: thiosulfate sulfurtransferase, putative [K01011; EC 2.8.1.1, 2.8.1.2]
ACLA_066200: thiosulfate sulfurtransferase, putative [K01011; EC 2.8.1.1, 2.8.1.2]
ACLA_095450: hypothetical protein [K12161]
ACLA_013510: molybdenum cofactor biosynthetic protein (CnxF), putative [K11996; EC 2.7.7.80, 2.8.1.11]
ACLA_029960: PP-loop ATPase superfamily protein, putative [K14168; EC 2.7.7.-]
ACLA_015460: hypothetical protein [K14169]
ACLA_003810: allergen, putative [K14171; EC 1.11.1.24]
ACLA_098190: allergen Asp F3 [K14171; EC 1.11.1.24]
ACLA_065990: ThiS family protein [K21232]
ACLA_035560: molybdopterin synthase large subunit CnxH [K03635; EC 2.8.1.12]
ACLA_019200: molybdopterin cofactor biosynthetic protein [K03639; EC 4.1.99.22]

Name of this pathway: Sulfur relay system - Aspergillus clavatus
KEGG pathway act04122
Class: Genetic Information Processing > Folding, sorting and degradation

Ubiquitin and ubiquitin-like proteins (Ubls) are signalling messengers that control many cellular functions, such as cell proliferation, apoptosis, and DNA repair. It is suggested that Ub-protein modification evolved from prokaryotic sulfurtransfer systems. Molybdenum cofactor (Moco) and thiamin are sulfur-containing cofactors whose biosynthesis includes a key sulfur transfer step that uses unique sulfur carrier proteins, MoaD and ThiS. Ubiquitin, MoaD, and ThiS are all structurally related proteins whose C-termini are activated through adenylation by homologous E1-like enzymes. s2T biosynthesis may share similar chemistry with Moco and thiamin synthesis. In Saccharomyces cerevisiae, Urm1 and Uba4 function as part of a ubl protein conjugation system, though they have sequence homology to bacterial sulfur-transfer enzymes and the ability to function in sulfur transfer.
